# Lysosome - Daphnia carinata
KEGG pathway dcar04142
Organism: Daphnia carinata (Eukaryotes > Animals > other Arthropods > Crustaceans)
Genes are placed on KEGG's reference pathway by orthology. The organism may not use every step.
Only part of this genome's gene assignments is listed here.
Class: Cellular Processes > Transport and catabolism

Lysosomes are membrane-delimited organelles in animal cells serving as the cell's main digestive compartment to which all sorts of macromolecules are delivered for degradation. They contain more than 40 hydrolases in an acidic environment (pH of about 5). After synthesis in the ER, lysosomal enzymes are decorated with mannose-6-phosphate residues, which are recognized by mannose-6-phosphate receptors in the trans-Golgi network. They are packaged into clathrin-coated vesicles and are transported to late endosomes. Substances for digestion are acquired by the lysosomes via a series of processes including endocytosis, phagocytosis, and autophagy.

Genes:
- DNaseII (130689157): deoxyribonuclease II [K01158; EC 3.1.22.1]
- 130696674: alpha-L-fucosidase-like [K01206; EC 3.2.1.51]
- VhaAC39-1 (130699236): V-type H+-transporting ATPase subunit d [K02146]
- Vha55 (130686465): V-type H+-transporting ATPase subunit B [K02147]
- 130689800: V-type H+-transporting ATPase subunit D [K02149]
- Vha14-1 (130690433): V-type H+-transporting ATPase subunit F [K02151]
- 130692184: V-type H+-transporting ATPase subunit e [K02153]
- 130693746: V-type H+-transporting ATPase 21kDa proteolipid subunit [K03661]
- Lamtor3 (130694407): ragulator complex protein LAMTOR3 [K04370]
- Chc (130691439): clathrin heavy chain [K04646]
- ClC-b (130686895): chloride channel 7 [K05016]
- 130694462: lysophospholipase III [K06129; EC 3.1.1.5]
- Tor (130692872): serine/threonine-protein kinase mTOR [K07203; EC 2.7.11.1]
- Rab7 (130691394): Ras-related protein Rab-7A [K07897; EC 3.6.5.2]
- Arl8 (130696410): ADP-ribosylation factor-like protein 8 [K07955]
- Lst8 (130687420): target of rapamycin complex subunit LST8 [K08266]
- Syx17 (130691750): syntaxin 17 [K08491]
- Snap29 (130699169): synaptosomal-associated protein 29 [K08509]
- Vamp7 (130688131): vesicle-associated membrane protein 7 [K08515]
- AP-2mu (130686785): AP-2 complex subunit mu-1 [K11826]
- 130686852: lysosomal alpha-mannosidase-like [K12311; EC 3.2.1.24]
- 130703582: lysosomal alpha-mannosidase-like [K12311; EC 3.2.1.24]
- 130694089: sphingomyelin phosphodiesterase-like [K12350; EC 3.1.4.12]
- Ctns (130694996): cystinosin [K12386]
- AP-1-2beta (130686692): AP-1 complex subunit beta-1 [K12392]
- AP-1sigma (130690192): AP-1 complex subunit sigma 1/2 [K12394]
- or (130696287): AP-3 complex subunit sigma [K12399]
- 130697600: AP-4 complex subunit sigma-1 [K12403]
- 130692934: solute carrier family 15 (peptide/histidine transporter), member 3/4 [K14638]
- RagA-B (130703635): Ras-related GTP-binding protein A/B [K16185]
- 130690605: two pore calcium channel protein 1 [K16896]
- Vps29 (130688831): vacuolar protein sorting-associated protein 29 [K18467]
- Vps11 (130686724): vacuolar protein sorting-associated protein 11 [K20179]
- Vps16A (130689368): vacuolar protein sorting-associated protein 16 [K20180]
- dor (130691249): vacuolar protein sorting-associated protein 18 [K20181]
- car (130692516): vacuolar protein sorting-associated protein 33A [K20182]
- lt (130687105): vacuolar protein sorting-associated protein 41 [K20184]
- Dysb (130693793): dysbindin [K20189]
- Lamtor2 (130688637): ragulator complex protein LAMTOR2 [K20398]
- FIG4 (130694692): phosphatidylinositol 3,5-bisphosphate 5-phosphatase [K22913; EC 3.1.3.-]
- rogdi (130700908): protein rogdi [K24628]
- Rbcn-3B (130693071): rabconnectin-3b [K24738]
- mtd (130695067): nuclear receptor coactivator 7 [K25442]
- anchor (130686447): lysosomal cholesterol signaling protein [K28455]
